Clusters of the STRING functional association network
Organism: Equus caballus

Mixed, incl. Nucleoid, and GTP binding domain: MTPAP, PABPC5, PDE12, DDX28, RBFA, POLG, FASTKD2, CNBP, MTERF4, MRM2, GTPBP8, NGRN, MGME1, MTERF3, THG1L, MTG1, MALSU1, TFB2M, NSUN4, TEFM, GTPBP10, TWNK, NOA1, TFB1M, POLG2, LRPPRC, TFAM, MTERF1, PTCD1, POLRMT, SMIM4, PTCD2, GRSF1, MTG2, SLIRP, TOP1MT, MRM3
Mixed, incl. Mitochondrial transcription, and Mitochondrial ribosome assembly: DDX28, RBFA, POLG, FASTKD2, CNBP, MTERF4, MRM2, GTPBP8, NGRN, MGME1, MTERF3, THG1L, MTG1, MALSU1, TFB2M, NSUN4, TEFM, GTPBP10, TWNK, NOA1, TFB1M, POLG2, TFAM, MTERF1, PTCD1, POLRMT, SMIM4, GRSF1, MTG2, TOP1MT, MRM3
Mixed, incl. Mitochondrial ribosome assembly, and GTP binding domain: DDX28, RBFA, FASTKD2, CNBP, MTERF4, MRM2, GTPBP8, NGRN, THG1L, MTG1, MALSU1, NSUN4, GTPBP10, NOA1, PTCD1, SMIM4, MTG2, MRM3
GTP binding domain, and Mitochondrial ribosome assembly: DDX28, FASTKD2, MTERF4, GTPBP8, NGRN, MTG1, MALSU1, NSUN4, GTPBP10, NOA1, PTCD1, MTG2, MRM3
Regulation of APC/C activators between G1/S and early anaphase, and G2/M DNA replication checkpoint: ANAPC11, PLK2, ANAPC16, FBXO5, CDC23, PLK5, PLK3, MAD2L1, UBE2C, CCNB2, CCNB1, FAM89A, CDC20B, BUB1, PLK1, ANAPC4, ANAPC2, CCNA1, CDC20, CDC16, WEE1, CDK3, BUB1B, ANAPC7, ANAPC5, ANAPC10, UBE2S, LOC111767487, CDC27, CDC25A, NEK2, CDK1, BUB3, FZR1, CDC26, ENSECAP00000039817, MAD1L1, CCNB3, ANAPC13, ANAPC1, CNTD2
Mixed, incl. GTP1/OBG domain, and RNA 2-O ribose methyltransferase substrate binding: DDX28, GTPBP8, MTG1, MALSU1, GTPBP10, MRM3
Inactivation of APC/C via direct inhibition of the APC/C complex, and Phosphorylation of Emi1: ANAPC11, ANAPC16, FBXO5, CDC23, MAD2L1, UBE2C, CDC20B, BUB1, ANAPC4, ANAPC2, CDC20, CDC16, BUB1B, ANAPC7, ANAPC5, ANAPC10, UBE2S, LOC111767487, CDC27, NEK2, BUB3, FZR1, CDC26, ENSECAP00000039817, MAD1L1, ANAPC13, ANAPC1
Anaphase-promoting complex: ANAPC11, ANAPC16, FBXO5, CDC23, UBE2C, ANAPC4, ANAPC2, CDC20, CDC16, ANAPC7, ANAPC5, ANAPC10, UBE2S, LOC111767487, CDC27, NEK2, FZR1, CDC26, ENSECAP00000039817, ANAPC13, ANAPC1
Mitochondrial transcription, and Gamma DNA polymerase complex: POLG, MGME1, MTERF3, TFB2M, TEFM, TFB1M, POLG2, TFAM, MTERF1, POLRMT, GRSF1
Transcription initiation from mitochondrial promoter: MTERF3, TFB2M, TFB1M, TFAM, POLRMT
Mitochondrial RNA catabolic process, and Pyrimidine nucleotide binding: MTPAP, PABPC5, PDE12, LRPPRC, SLIRP
Anaphase-promoting complex: ANAPC11, ANAPC16, CDC23, UBE2C, ANAPC4, ANAPC2, CDC16, ANAPC7, ANAPC5, ANAPC10, UBE2S, LOC111767487, CDC27, CDC26, ANAPC13, ANAPC1
RNA exonuclease 1-like, exonuclease domain, and Mitochondrial tRNA 3-end processing: REXO2, TRNT1, APMAP, REXO5, REXO1
Mixed, incl. RED-like protein C-terminal region, and Interferon-related developmental regulator: IFRD1, WDR55, ISG20L2, NFKBID, LOC100072389
Mixed, incl. Ras GTPase GNL1-like, and DNA endoreduplication: C6orf136, TCF19, NRM, TRIM26, RNF39, ABCF1, GNL1
Anaphase-promoting complex: ANAPC11, CDC23, ANAPC4, ANAPC2, CDC16, ANAPC7, ANAPC5, ANAPC10, CDC27, CDC26, ANAPC13
Positive regulation of mitotic sister chromatid separation, and Cullin: ANAPC11, CDC23, ANAPC4, ANAPC2, ANAPC7, ANAPC5
Mixed, incl. Protein refolding, and DnaJ domain, conserved site: HSPA1L, F7DWL0_HORSE, HSPA1A, DNAJC5, DNAJA3, BAG3, HSPA9, TYSND1, HSPD1, HSPA14, GRPEL2, DNAJA2, DNAJB5, DNAJA1, BAG2, DNAJB9, LONP1, CLPX, HSPA13, BAG1, HSPH1, HSPB8, DNAJB1, CLPP, DNAJA4, LOC100070523, ENSECAP00000025939, LOC111769297, DNAJB8, DNAJC5B, ENSECAP00000027780, LOC106781485, DNAJB3, HSPA8, HSPA6, TMEM59, DNAJC2, HSPA4L, DNAJB7, DNAJB4, HSPA2, ENSECAP00000042707, ENSECAP00000043168, HSPA8-2, LONP2, CLPB
Protein refolding, and DnaJ domain, conserved site: HSPA1L, F7DWL0_HORSE, HSPA1A, DNAJC5, BAG3, HSPA14, DNAJA2, DNAJB5, DNAJA1, BAG2, DNAJB9, HSPA13, BAG1, HSPH1, HSPB8, DNAJB1, DNAJA4, ENSECAP00000025939, LOC111769297, DNAJB8, DNAJC5B, ENSECAP00000027780, DNAJB3, HSPA8, HSPA6, HSPA4L, DNAJB7, DNAJB4, HSPA2, HSPA8-2
Protein refolding, and Adenyl-nucleotide exchange factor activity: HSPA1L, F7DWL0_HORSE, HSPA1A, DNAJC5, BAG3, HSPA14, DNAJA2, DNAJB5, DNAJA1, BAG2, DNAJB9, BAG1, HSPH1, HSPB8, DNAJB1, DNAJA4, LOC111769297, DNAJB8, ENSECAP00000027780, HSPA8, HSPA6, HSPA4L, DNAJB4, HSPA2, HSPA8-2
Heat shock protein 70kD, peptide-binding domain superfamily, and HSP40/DnaJ peptide-binding: HSPA1L, HSPA1A, DNAJC5, HSPA14, DNAJA2, DNAJB5, DNAJA1, BAG2, HSPH1, DNAJB1, DNAJA4, LOC111769297, ENSECAP00000027780, HSPA6, HSPA4L, DNAJB4, HSPA8-2
MreB/Mbl protein, and HSP40/DnaJ peptide-binding: HSPA1L, HSPA1A, HSPA14, DNAJA2, DNAJB5, DNAJA1, BAG2, HSPH1, HSPA4L, DNAJB4
MreB/Mbl protein, and Dendritic microtubule: HSPA14, BAG2, HSPH1, HSPA4L, DNAJB4
Mixed, incl. Endopeptidase Clp complex, and GrpE: DNAJA3, HSPA9, HSPD1, GRPEL2, LONP1, CLPX, CLPP, LOC100070523, ENSECAP00000042707, CLPB
Endopeptidase Clp complex, and Lon protease: LONP1, CLPX, CLPP, ENSECAP00000042707, CLPB
Mixed, incl. GrpE, and Mitochondrial unfolded protein response: DNAJA3, HSPA9, HSPD1, GRPEL2, LOC100070523
Anaphase-promoting complex, cyclosome, subunit 3, and Anaphase-promoting complex: CDC16, ANAPC10, CDC27, CDC26, ANAPC13
Mixed, incl. Hsp90 protein, and Aryl hydrocarbon receptor signalling: STIP1, HSP90AB1, AHSA1, CDC37, SUGT1, PTGES3, NR3C2, AIP, AHRR, FKBP4, HSPA4, HSP90AA1, NR3C1, DNAJC7, TRAP1, FKBP5
Mixed, incl. Hsp90 protein, and Cdc37: STIP1, HSP90AB1, AHSA1, CDC37, SUGT1, HSPA4, DNAJC7, TRAP1
GroEL-like equatorial domain superfamily, and Prefoldin complex: F6Y7H8_HORSE, BBS12, CCT8, BBS10, CCT7, TCP1, CCT5, CCT6A, PFDN2, CCT3, PFDN6, PFDN5, CCT4, PFDN4, ERMARD, CCT2, CCT8L2, MKKS, VBP1, CCT6B
Chaperone tailless complex polypeptide 1 (TCP-1): CCT8, CCT7, TCP1, CCT5, CCT6A, CCT3, CCT4, ERMARD, CCT2, CCT8L2, MKKS, CCT6B
Chaperonin TCP-1, conserved site: CCT8, CCT7, TCP1, CCT5, CCT3, CCT4, CCT2
Prefoldin complex: PFDN2, PFDN6, PFDN5, PFDN4, VBP1
Mixed, incl. Thioredoxin, conserved site, and Endoplasmic reticulum mannose trimming: TXNDC5, ERP29, TMX1, LOC100060051, PDIA4, P4HB, EDEM2, MANF, HYOU1, TMX2, ERP44, EDEM3, F7CGT3_HORSE, UGGT2, CRELD2, SDF2L1, EDEM1, PDIA2, MTTP, UGGT1, HSP90B1, ERO1A, ERO1B, DNAJB11, ANKRD45, DNAJC10, SECISBP2L, PRDX4, PDIA6, SIL1
Mixed, incl. Disulphide isomerase, and Protein folding in endoplasmic reticulum: TXNDC5, ERP29, PDIA4, P4HB, MANF, HYOU1, ERP44, CRELD2, SDF2L1, HSP90B1, ERO1A, ERO1B, DNAJB11, ANKRD45, DNAJC10, PRDX4, PDIA6, SIL1
Mixed, incl. Sarcoplasmic reticulum lumen, and Disulphide isomerase: MANF, CRELD2, SDF2L1, HSP90B1, DNAJB11, PDIA6
Protein folding in endoplasmic reticulum, and Protein disulphide isomerase: ERP29, PDIA4, P4HB, ERO1A, ERO1B
Endoplasmic reticulum mannose trimming, and UDP-glucosylation: EDEM2, EDEM3, UGGT2, EDEM1, UGGT1
Mixed, incl. Co-chaperone protein p23-like, and Ser-tRNA(Ala) hydrolase activity: TTC9B, LOC100052171, LOC100069378, PTGES3L, IRGQ
Spliceosomal snRNP complex: LSM7, SF3B5, TXNL4A, WDR53, SNRNP40, SNRPD2, LSM3, LSM1, SNRPB, LRRC72, SNRPA, SNRNP70, SF3B3, SNRPD1, SF3B6, SNRNP27, DDX23, SF3A3, SNRPN, LSM5, SNRPB2, DDX46, LSM2, EFTUD2, SNRPF, SNRPG, SNRNP200, PRPF31, LSM6, PRPF8, TXNL4B, SF3B1, DDX42, PHF5A, SNRPD3, SART1, LSM8, SF3A1, SF3B2, SF3B4, SNRPC, SF3A2, SNRPD2-2, ENSECAP00000028652, USP39, LSM4, ENSECAP00000036561, PRPF4, PRPF3, SNRPE, RBM42, PRPF6
